7-cyano-7-deazaguanine biosynthesis in Aquirhabdus parva

Class: Purine metabolism. Proteins placed by automatic annotation (unreviewed entries).

Member: 6-carboxytetrahydropterin synthase (EC 4.1.2.50). Genes: HYN46_08015 (A0A345P675)
  7,8-dihydroneopterin 3'-triphosphate + H2O = 6-carboxy-5,6,7,8-tetrahydropterin + triphosphate + acetaldehyde + 2 H(+) [RHEA:27966]
Member: 7-carboxy-7-deazaguanine synthase (EC 4.3.99.3). Genes: queE (HYN46_06830, A0A345P5K6)
  6-carboxy-5,6,7,8-tetrahydropterin + H(+) = 7-carboxy-7-carbaguanine + NH4(+) [RHEA:27974]
Member: 7-cyano-7-deazaguanine synthase (EC 6.3.4.20). Genes: queC (HYN46_08585, A0A345P6H9)
  7-carboxy-7-carbaguanine + NH4(+) + 2 ATP = 7-cyano-7-carbaguanine + 2 AMP + 2 diphosphate + 2 H(+) [RHEA:27982]
